Organism: Acinetobacter guerrae. Proteins placed by automatic annotation (unreviewed entries).

Sub-pathway: phosphatidylglycerol from CDP-diacylglycerol
Step 2 of 2: phosphatidylglycerophosphatase (EC 3.1.3.27). Genes: D7V21_07520 (A0A3A8EU56)
  a 1,2-diacyl-sn-glycero-3-phospho-(1'-sn-glycero-3'-phosphate) + H2O = a 1,2-diacyl-sn-glycero-3-phospho-(1'-sn-glycerol) + phosphate [RHEA:33751]

Pathway: phosphatidylglycerol biosynthesis (phospholipid metabolism) in Acinetobacter guerrae.
